# Photosynthesis > photophosphorylation > photosystem II > photoprotection > non-photochemical quenching (NPQ) > SOQ1 negative NPQ-regulator protein

Organism: Galdieria sulphuraria
Source: MapMan bin assignment (Mercator4 X4, Ensembl Plants 39)

Genes assigned to this bin (1):
- Gasu_54160 (phosphoglycolate phosphatase)

Identifier: 1.1.1.5.1.6
Parent bin: Photosynthesis > photophosphorylation > photosystem II > photoprotection > non-photochemical quenching (NPQ)
